One subsystem of Path2Models BMID000000142228, a genome-scale metabolic model of Gordonia sp. KTR9: 1 reaction and 1 gene.
The model assigns no subsystems; reactions are grouped by the KEGG pathway of their KEGG reaction, so a group may be only a fragment of its pathway. Arrows are two-way because the pipeline did not curate directions.

- H(+) + NADH(2-) + ethylbenzene + dioxygen <-> cis-1,2-dihydro-3-ethylcatechol + NAD(+) in the intracellular. R05440 (EC 1.14.12.-), encoded by KTR9_1262. KEGG R05440.

Subsystem: Ethylbenzene degradation